Organism: Quercus lobata
Source: MapMan bin assignment (PLAZA 5.0)

Genes assigned to this bin (4):
QL02p022953, QL05p055594, QL05p055692, QL06p001969

MapMan bin: Protein biosynthesis > organelle machinery > mitochondrial ribosome > large ribosomal subunit proteome > component mtRPL14
Identifier: 17.7.1.1.13
Parent bin: Protein biosynthesis > organelle machinery > mitochondrial ribosome > large ribosomal subunit proteome
